One subsystem of Path2Models BMID000000142380, a genome-scale metabolic model of uncultured Sulfuricurvum sp. RIFRC-1: 9 reactions and 6 genes.
The model assigns no subsystems; reactions are grouped by the KEGG pathway of their KEGG reaction, so a group may be only a fragment of its pathway. Arrows are two-way because the pipeline did not curate directions.

1. ATP:FMN adenylyltransferase, EC 2.7.7.2
   H(+) + ATP + flavin mononucleotide <=> diphosphate(3-) + FAD  (intracellular)
   Genes: B649_08015
   KEGG R00161

2. GTP 7,8-8,9-dihydrolase (diphosphate-forming), EC 3.5.4.25
   3 H2O + GTP <=> 2 H(+) + diphosphate(3-) + formate + 2,5-diamino-4-hydroxy-6-(5-phosphonatoribosylamino)pyrimidine(3-)  (intracellular)
   Genes: B649_06420 or B649_10245
   KEGG R00425

3. 2,5-Diamino-6-hydroxy-4-(5-phosphoribosylamino)-pyrimidine 2-aminohydrolase, EC 3.5.4.26
   H(+) + H2O + 2,5-diamino-4-hydroxy-6-(5-phosphonatoribosylamino)pyrimidine(3-) <=> NH4(+) + 5-amino-6-(5-phospho-D-ribosylamino)uracil  (intracellular)
   Genes: B649_02290
   KEGG R03459

4. 5-amino-6-(5-phosphoribitylamino)uracil:NADP+ 1'-oxidoreductase, EC 1.1.1.193
   H(+) + 5-amino-6-(5-phospho-D-ribosylamino)uracil + NADPH <=> 5-amino-6-(5-phospho-D-ribitylamino)uracil + NADP(+)  (intracellular)
   Genes: B649_02290
   KEGG R03458

5. D-ribulose 5-phosphate formate-lyase (L-3,4-dihydroxybutan-2-one 4-phosphate-forming), EC 4.1.99.12
   H(+) + 1-deoxy-L-glycero-tetrulose 4-phosphate + formate <=> D-ribulose 5-phosphate(2-)  (intracellular)
   Genes: B649_06420
   KEGG R07281

6. ATP:riboflavin 5'-phosphotransferase, EC 2.7.1.26
   H(+) + flavin mononucleotide + ADP <=> riboflavin + ATP  (intracellular)
   Genes: B649_08015
   KEGG R00549

7. 6,7-Dimethyl-8-(1-D-ribityl)lumazine:6,7-dimethyl-8-(1-D-ribityl)lumazine 2,3-butanediyltransferase, EC 2.5.1.9
   H(+) + riboflavin + 5-amino-6-(D-ribitylamino)uracil <=> H(+) + 2 6,7-dimethyl-8-(1-D-ribityl)lumazine  (intracellular)
   Genes: B649_10985
   KEGG R00066

8. 5-amino-6-(D-ribitylamino)uracil butanedionetransferase, EC 2.5.1.78, 2.5.1.9
   H(+) + 6,7-dimethyl-8-(1-D-ribityl)lumazine + 2 H2O + phosphate <=> H(+) + 1-deoxy-L-glycero-tetrulose 4-phosphate + 5-amino-6-(D-ribitylamino)uracil  (intracellular)
   Genes: B649_01380
   KEGG R04457

9. CTP:riboflavin 5'-phosphotransferase, EC 2.7.1.161
   H(+) + CDP + flavin mononucleotide <=> riboflavin + CTP(3-)  (intracellular)
   Genes: B649_08015
   KEGG R08574

Genes: B649_06420, B649_08015, B649_10245, B649_02290, B649_01380, B649_10985

Subsystem: Riboflavin metabolism